A KEGG organism pathway
Organism: Lacticaseibacillus paracasei BL23 (Prokaryotes > Bacteria > Bacilli > Lacticaseibacillus)
Derived from the reference map by orthology, which does not show that the pathway is active here.

Reactions:
* Chloroacetic acid => Glycolate. Chloroacetic acid + H2O <=> Glycolate + Hydrochloric acid (R05287, EC 3.8.1.2). Catalysed by 2-haloacid dehalogenase: yfnB (LCABL_08750).
* 4-Chlorocatechol => 5-Chloro-2-hydroxymuconic semialdehyde. 4-Chlorocatechol + Oxygen <=> 5-Chloro-2-hydroxymuconic semialdehyde (R05406, EC 1.13.11.2). Catalysed by catechol 2,3-dioxygenase: LCABL_13730.

Name of this pathway: Chlorocyclohexane and chlorobenzene degradation - Lacticaseibacillus paracasei BL23
KEGG pathway lcb00361
Class: Metabolism > Xenobiotics biodegradation and metabolism
